# Chloroalkane and chloroalkene degradation - Candidatus Mycobacterium methanotrophicum
KEGG pathway mmeh00625
Organism: Candidatus Mycobacterium methanotrophicum (Prokaryotes > Bacteria > Actinomycetota > Mycobacterium)
Genes are placed on KEGG's reference pathway by orthology. The organism may not use every step.
Only part of this genome's gene assignments is listed here.
Class: Metabolism > Xenobiotics biodegradation and metabolism

Reactions
- Formaldehyde => Formate. Formaldehyde + NAD+ + H2O <=> Formate + NADH + H+ (R00604, EC 1.2.1.46). Catalysed by glutathione-independent formaldehyde dehydrogenase: fdhA (M5I08_17320).
- Chloroacetic acid => Glycolate. Chloroacetic acid + H2O <=> Glycolate + Hydrochloric acid (R05287, EC 3.8.1.2). Catalysed by 2-haloacid dehalogenase: M5I08_22335.
